Archaeal ribosomal proteins in Gottschalkia acidurici 9a

Genome GCF_000299355.1 (Tissierellia); 2 of 33 orthologous groups present.

- Rpl7Ae, Ribosomal protein L7Ae (RNA K-turn-binding protein) (COG1358): CURI_RS11355 (WP_014968408.1, 80 aa)
- RPL14A, Ribosomal protein L14E/L6E/L27E (COG2163): CURI_RS11210 (WP_014968379.1, 90 aa)
Not found in this genome: RPP1A (COG2058), RPL13 (COG4352), RPL15A (COG1632), RPL18A (COG1727), RPL19A (COG2147), RPL20A (COG2157), RPL21A (COG2139), RPL24A (COG2075), RPL30E (COG1911), RPL31A (COG2097), Rpl32e (COG1717), RPL34A (COG2174), Rpl35A (COG2451), RPL43A (COG1997), RPL37A (COG2126), RPL39 (COG2167), RPL40A (COG1552), RPL42A (COG1631), RPS3A (COG1890), RPS4A (COG1471), RPS6A (COG2125), RPS8A (COG2007), RPS17A (COG1383), RPS19A (COG2238), RPS24A (COG2004), RPS25 (COG4901), RPS26B (COG4830), RPS27ae (COG1998), RPS27A (COG2051), RPS28A (COG2053), RPS30 (COG4919)
